Organism: Zobellia amurskyensis. Proteins placed by automatic annotation (unreviewed entries).

Member: dTDP-4-dehydrorhamnose 3,5-epimerase (EC 5.1.3.13). Genes: rfbC (D9O36_04705, A0A7X2ZRN9)
  dTDP-4-dehydro-6-deoxy-alpha-D-glucose = dTDP-4-dehydro-beta-L-rhamnose [RHEA:16969]
Member: dTDP-4-dehydrorhamnose reductase (EC 1.1.1.133). Genes: D9O36_16890 (A0A7X2ZWA8), rfbD (D9O36_04700, A0A7X3D0M5)
  dTDP-beta-L-rhamnose + NADP(+) = dTDP-4-dehydro-beta-L-rhamnose + NADPH + H(+) [RHEA:21796]

Pathway: dTDP-L-rhamnose biosynthesis (carbohydrate biosynthesis) in Zobellia amurskyensis.
